One subsystem of Gut microbiome atlas model msp_0415, a genome-scale metabolic model of Coprobacter sp. CIM:MAG 570 (metagenomic species pangenome msp_0415): 14 reactions.
The model file names no subsystems; reactions are grouped by the subsystem or pathway that their identifiers have in BiGG, VMH, KEGG or MetaCyc, so a group may be only a fragment of its pathway.

- ATP + D-Ribose -> ADP + ribose-5-phosphate in the cytosol. ATP:D-ribose 5-phosphotransferase (EC 2.7.1.15), no gene assigned.
- ATP + ribose-5-phosphate -> AMP + PRPP in the cytosol. ATP:D-ribose-5-phosphate pyrophosphotransferase (EC 2.7.6.1), no gene assigned.
- ribose-5-phosphate <-> D-Ribulose5-phosphate in the cytosol. D-Ribose-5-phosphate ketol-isomerase (EC 5.3.1.6), no gene assigned.
- NADP + 6-Phospho-D-gluconate <-> NADPH + CO2 + D-Ribulose5-phosphate in the cytosol. 6-Phospho-D-gluconate:NADP+ 2-oxidoreductase (decarboxylating) (EC 1.1.1.44), no gene assigned.
- D-Ribulose5-phosphate <-> D-Xylulose5-phosphate in the cytosol. D-Ribulose-5-phosphate 3-epimerase (EC 5.1.3.1), no gene assigned.
- Ribose 1-phosphate <-> ribose-5-phosphate in the cytosol. D-Ribose 1,5-phosphomutase (EC 5.4.2.2, 5.4.2.7), no gene assigned.
- deoxyribose-5-phosphate <-> Acetaldehyde + Glyceraldehyde3-phosphate in the cytosol. 2-Deoxy-D-ribose-5-phosphate acetaldehyde-lyase (EC 4.1.2.4), no gene assigned.
- Glyceraldehyde3-phosphate + Sedoheptulose7-phosphate -> ribose-5-phosphate + D-Xylulose5-phosphate in the cytosol. Sedoheptulose-7-phosphate:D-glyceraldehyde-3-phosphate (EC 2.2.1.1), no gene assigned.
- NAD + beta-D-Glucose <-> NADH + H+ + Gluconolactone in the cytosol. beta-D-Glucose:NAD+ 1-oxoreductase (EC 1.1.1.47), no gene assigned.
- NADP + beta-D-Glucose <-> NADPH + H+ + Gluconolactone in the cytosol. beta-D-Glucose:NADP+ 1-oxoreductase (EC 1.1.1.47), no gene assigned.
- NADP + beta-D-Glucose 6-phosphate <-> NADPH + H+ + 6-phospho-D-glucono-1-5-lactone in the cytosol. beta-D-Glucose-6-phosphate:NADP+ 1-oxoreductase (EC 1.1.1.49), no gene assigned.
- H2O + 6-phospho-D-glucono-1-5-lactone -> H+ + 6-Phospho-D-gluconate in the cytosol. 6-Phospho-D-glucono-1,5-lactone lactonohydrolase (EC 3.1.1.31), no gene assigned.
- ADP + deoxyribose-5-phosphate <-> ATP + Thyminose in the cytosol. Deoxyribokinase (EC 2.7.1.15), no gene assigned.
- ATP + Glycerate -> ADP + 2-Phospho-D-glycerate in the cytosol. glycerate kinase (EC 2.7.1.31), no gene assigned.

Subsystem: Pentose phosphate pathway